augustus_masked-scaffold3506-abinit-gene-1.0 targets (part 4 of 6)
Eragrostis tef, PlantRegMap

Method: promoter scan with the factor's binding motif, no further support

Genes with the motif in their promoter, continued:
maker-scaffold7756-augustus-gene-0.22, maker-scaffold1023-snap-gene-0.45, maker-scaffold3119-augustus-gene-0.25, augustus_masked-scaffold3074-abinit-gene-0.8, maker-scaffold4122-snap-gene-0.36, maker-scaffold6409-snap-gene-0.38, maker-scaffold8623-augustus-gene-0.52, maker-scaffold4203-snap-gene-1.45, maker-scaffold21-snap-gene-3.72, maker-scaffold5342-snap-gene-0.28, snap_masked-scaffold1576-abinit-gene-0.40, maker-scaffold2914-augustus-gene-1.51, augustus_masked-scaffold1477-abinit-gene-0.1, maker-scaffold5458-snap-gene-0.34, maker-scaffold3688-augustus-gene-0.31, maker-scaffold1300-augustus-gene-1.53, maker-scaffold10598-augustus-gene-0.35, maker-scaffold6042-augustus-gene-1.52, maker-scaffold1279-snap-gene-1.49, maker-scaffold1884-snap-gene-0.22, maker-scaffold9237-snap-gene-0.38, maker-scaffold226-snap-gene-0.41, snap_masked-scaffold1005-abinit-gene-0.11, maker-scaffold4293-snap-gene-0.32, maker-scaffold1767-snap-gene-1.34,
maker-scaffold405-snap-gene-1.28, maker-scaffold1820-snap-gene-0.52, augustus_masked-scaffold1165-abinit-gene-0.6, maker-scaffold2163-snap-gene-1.49, maker-scaffold2378-snap-gene-0.22, maker-scaffold4888-augustus-gene-0.27, snap_masked-scaffold343-abinit-gene-0.41, maker-scaffold633-augustus-gene-2.24, maker-scaffold3738-snap-gene-0.30, maker-scaffold11304-snap-gene-0.11, maker-scaffold6468-snap-gene-0.50, maker-scaffold683-augustus-gene-0.47, maker-scaffold3078-snap-gene-0.22, maker-scaffold5094-augustus-gene-0.31, snap_masked-scaffold4725-abinit-gene-0.19, maker-scaffold75-snap-gene-0.29, snap_masked-scaffold119-abinit-gene-1.14, maker-scaffold3712-snap-gene-1.32, maker-scaffold2917-augustus-gene-0.30, maker-scaffold3771-augustus-gene-0.41, maker-scaffold2855-augustus-gene-0.39, maker-scaffold2381-snap-gene-0.40, maker-scaffold732-augustus-gene-0.22, augustus_masked-scaffold2832-abinit-gene-0.2, maker-scaffold2871-snap-gene-0.44,
augustus_masked-scaffold19081-abinit-gene-0.1, maker-scaffold4659-augustus-gene-0.29, maker-scaffold6561-snap-gene-0.25, maker-scaffold14940-snap-gene-0.6, maker-scaffold9774-augustus-gene-0.19, snap_masked-scaffold1663-abinit-gene-0.16, snap_masked-scaffold4349-abinit-gene-1.26, maker-scaffold2112-snap-gene-2.34, maker-scaffold4226-snap-gene-0.39, maker-scaffold5315-augustus-gene-1.25, maker-scaffold8454-augustus-gene-0.13, snap_masked-scaffold225-abinit-gene-0.31, maker-scaffold332-augustus-gene-0.17, maker-scaffold4779-augustus-gene-1.45, maker-scaffold6072-snap-gene-1.45, maker-scaffold593-augustus-gene-0.19, maker-scaffold5324-snap-gene-0.22, maker-scaffold370-augustus-gene-2.37, maker-scaffold1848-augustus-gene-0.15, snap_masked-scaffold1027-abinit-gene-1.15, maker-scaffold5643-augustus-gene-1.25, snap_masked-scaffold2684-abinit-gene-1.15, maker-scaffold231-snap-gene-2.48, maker-scaffold1617-snap-gene-0.45, maker-scaffold9872-augustus-gene-0.29,
maker-scaffold1536-snap-gene-2.53, maker-scaffold1004-snap-gene-0.43, snap_masked-scaffold8257-abinit-gene-0.6, maker-scaffold3709-augustus-gene-0.7, maker-scaffold7888-snap-gene-0.14, maker-scaffold735-augustus-gene-0.42, maker-scaffold13848-snap-gene-0.12, maker-scaffold13848-snap-gene-0.11, maker-scaffold7646-snap-gene-0.23, maker-scaffold3190-augustus-gene-0.24, maker-scaffold2485-snap-gene-1.16, maker-scaffold6546-augustus-gene-0.24, snap_masked-scaffold1201-abinit-gene-2.21, maker-scaffold262-augustus-gene-0.21, maker-scaffold628-augustus-gene-1.50, augustus_masked-scaffold2444-abinit-gene-0.2, augustus_masked-scaffold1091-abinit-gene-0.14, maker-scaffold8077-augustus-gene-1.35, maker-scaffold1224-augustus-gene-1.17, maker-scaffold461-augustus-gene-2.31, maker-scaffold2972-snap-gene-1.60, maker-scaffold9180-snap-gene-0.14, maker-scaffold1003-augustus-gene-1.28, augustus_masked-scaffold2055-abinit-gene-0.10, augustus_masked-scaffold1743-abinit-gene-1.2,
maker-scaffold2891-augustus-gene-1.25, maker-scaffold1904-augustus-gene-0.44, maker-scaffold3965-augustus-gene-1.29, maker-scaffold803-augustus-gene-0.31, maker-scaffold14542-augustus-gene-0.2, maker-scaffold2404-augustus-gene-1.45, maker-scaffold4546-snap-gene-0.53, maker-scaffold1750-augustus-gene-0.40, augustus_masked-scaffold5946-abinit-gene-0.0, maker-scaffold7165-augustus-gene-0.24, maker-scaffold4438-augustus-gene-0.36, maker-scaffold1801-augustus-gene-0.24, maker-scaffold5530-snap-gene-0.34, maker-scaffold1171-augustus-gene-1.31, snap_masked-scaffold2826-abinit-gene-0.11, maker-scaffold5205-augustus-gene-0.22, augustus_masked-scaffold5067-abinit-gene-0.1, snap_masked-scaffold388-abinit-gene-0.15, maker-scaffold2868-snap-gene-0.39, maker-scaffold4656-augustus-gene-0.10, maker-scaffold2506-snap-gene-0.32, maker-scaffold3057-snap-gene-0.24, maker-scaffold1795-snap-gene-0.30, augustus_masked-scaffold1152-abinit-gene-2.4, snap_masked-scaffold2301-abinit-gene-2.21,
maker-scaffold12414-augustus-gene-0.4, snap_masked-scaffold2961-abinit-gene-0.24, maker-scaffold6472-snap-gene-0.37, maker-scaffold763-snap-gene-1.25, maker-scaffold5472-snap-gene-0.39, maker-scaffold1646-snap-gene-0.33, maker-scaffold4692-snap-gene-0.34, augustus_masked-scaffold7170-abinit-gene-0.7, maker-scaffold6436-snap-gene-0.23, maker-scaffold2209-snap-gene-1.55, maker-scaffold105-snap-gene-3.51, snap_masked-scaffold12369-abinit-gene-0.21, maker-scaffold1642-augustus-gene-0.44, snap_masked-scaffold6881-abinit-gene-1.9, augustus_masked-C8539865-abinit-gene-0.0, maker-scaffold3829-augustus-gene-2.12, maker-scaffold2551-snap-gene-0.41, maker-scaffold432-snap-gene-0.38, maker-scaffold1639-augustus-gene-1.16, maker-scaffold1551-snap-gene-1.27, maker-scaffold9869-snap-gene-0.32, maker-scaffold4690-snap-gene-0.43, snap_masked-scaffold3969-abinit-gene-0.11, maker-scaffold17-snap-gene-1.49, snap_masked-scaffold9896-abinit-gene-0.19,
maker-scaffold2209-augustus-gene-0.26, maker-scaffold13416-augustus-gene-0.7, maker-scaffold1219-augustus-gene-1.46, snap_masked-scaffold2236-abinit-gene-1.39, snap_masked-scaffold515-abinit-gene-0.28, maker-scaffold2816-augustus-gene-0.37, maker-scaffold423-snap-gene-0.47, maker-scaffold2264-augustus-gene-0.48, maker-scaffold4564-snap-gene-0.44, snap_masked-scaffold955-abinit-gene-1.19, maker-scaffold2372-snap-gene-2.43, maker-scaffold5926-augustus-gene-0.40, maker-scaffold11367-snap-gene-0.51, maker-scaffold11565-snap-gene-0.20, maker-scaffold6912-snap-gene-0.36, maker-scaffold3711-snap-gene-1.14, maker-scaffold6384-augustus-gene-0.29, maker-scaffold1285-snap-gene-0.32, maker-scaffold9975-snap-gene-0.52, maker-scaffold6383-augustus-gene-1.41, snap_masked-scaffold1088-abinit-gene-0.3, maker-scaffold3574-augustus-gene-0.14, maker-scaffold5610-snap-gene-0.34, maker-scaffold4924-snap-gene-2.17, maker-scaffold5499-snap-gene-0.31,
maker-scaffold89-augustus-gene-1.37, maker-scaffold991-snap-gene-1.32, maker-scaffold4117-augustus-gene-0.41, augustus_masked-scaffold12229-abinit-gene-0.0, maker-scaffold1958-snap-gene-0.55, maker-scaffold3590-augustus-gene-1.27, maker-scaffold4394-snap-gene-0.28, maker-scaffold2261-snap-gene-1.52, maker-scaffold4749-augustus-gene-0.36, maker-scaffold493-augustus-gene-2.16, maker-scaffold2045-augustus-gene-3.46, snap_masked-scaffold313-abinit-gene-0.20, snap_masked-scaffold3179-abinit-gene-0.13, maker-scaffold7346-augustus-gene-0.17, maker-scaffold1856-snap-gene-0.21, maker-scaffold399-augustus-gene-1.26, maker-scaffold5353-snap-gene-0.36, snap_masked-scaffold6343-abinit-gene-0.13, maker-scaffold1082-snap-gene-0.41, augustus_masked-scaffold6004-abinit-gene-1.7, maker-scaffold7462-augustus-gene-0.34, maker-scaffold4636-augustus-gene-1.45, maker-scaffold3349-snap-gene-0.40, maker-scaffold1677-snap-gene-0.18, maker-scaffold7030-snap-gene-0.52,
augustus_masked-scaffold819-abinit-gene-0.0, augustus_masked-scaffold2858-abinit-gene-0.2, maker-scaffold585-augustus-gene-1.53, maker-scaffold11835-augustus-gene-0.33, snap_masked-scaffold2816-abinit-gene-0.30, maker-scaffold6482-snap-gene-0.11, maker-scaffold1560-augustus-gene-0.3, maker-scaffold8878-snap-gene-0.27, maker-scaffold10617-snap-gene-0.37, maker-scaffold2079-augustus-gene-0.32, maker-scaffold4435-augustus-gene-0.39, maker-scaffold10041-augustus-gene-0.19, maker-scaffold8237-augustus-gene-0.18, maker-scaffold1455-snap-gene-0.28, maker-scaffold7619-augustus-gene-0.34, snap_masked-scaffold3230-abinit-gene-0.19, maker-scaffold2437-snap-gene-0.23, maker-scaffold2832-snap-gene-0.43, maker-scaffold2028-augustus-gene-2.26, maker-scaffold3338-snap-gene-0.28, maker-scaffold10056-snap-gene-0.18, maker-scaffold3921-snap-gene-0.26, snap_masked-scaffold2300-abinit-gene-0.17, maker-scaffold616-snap-gene-2.62, augustus_masked-scaffold5527-abinit-gene-0.0,
maker-scaffold9740-snap-gene-0.15, augustus_masked-scaffold11034-abinit-gene-0.5, maker-scaffold282-snap-gene-0.30, maker-scaffold6072-augustus-gene-1.43, maker-scaffold3140-snap-gene-0.37, augustus_masked-scaffold15072-abinit-gene-0.3, maker-scaffold2071-snap-gene-2.42, maker-scaffold3646-snap-gene-0.25, maker-scaffold4766-augustus-gene-0.35, maker-scaffold430-augustus-gene-0.40, maker-scaffold4129-augustus-gene-0.28, maker-scaffold6973-augustus-gene-0.23, maker-scaffold398-augustus-gene-0.37, maker-scaffold5841-snap-gene-2.49, snap_masked-scaffold7388-abinit-gene-1.23, maker-scaffold3368-snap-gene-2.18, maker-scaffold1732-snap-gene-0.50, maker-scaffold6857-augustus-gene-0.28, maker-scaffold3455-augustus-gene-0.33, maker-scaffold5780-augustus-gene-1.68, maker-scaffold3513-snap-gene-0.26, augustus_masked-scaffold699-abinit-gene-3.8, maker-scaffold1361-snap-gene-1.59, maker-scaffold3695-augustus-gene-1.8, maker-scaffold6472-augustus-gene-2.10,
maker-scaffold14459-snap-gene-0.8, maker-scaffold390-augustus-gene-2.54, maker-scaffold5551-augustus-gene-0.37, maker-scaffold9225-snap-gene-0.20, maker-scaffold10010-augustus-gene-0.14, augustus_masked-scaffold7483-abinit-gene-0.0, maker-scaffold1022-snap-gene-2.11, snap_masked-scaffold5286-abinit-gene-0.23, maker-scaffold1004-augustus-gene-1.27, maker-scaffold6492-augustus-gene-0.49, maker-scaffold2152-snap-gene-0.30, maker-scaffold3063-augustus-gene-1.53, maker-scaffold4660-augustus-gene-0.17, augustus_masked-scaffold5154-abinit-gene-0.6, maker-scaffold456-augustus-gene-1.39, maker-scaffold6986-augustus-gene-0.37, snap_masked-scaffold8883-abinit-gene-0.10, maker-scaffold17007-augustus-gene-0.28, maker-scaffold5567-augustus-gene-1.41, maker-scaffold722-snap-gene-3.36, maker-scaffold11196-snap-gene-0.19, maker-scaffold1053-augustus-gene-0.20, augustus_masked-scaffold5018-abinit-gene-1.0, maker-scaffold2243-augustus-gene-0.21, maker-scaffold2345-snap-gene-1.32,
maker-scaffold4509-augustus-gene-0.28, augustus_masked-scaffold474-abinit-gene-1.4, snap_masked-scaffold3206-abinit-gene-1.15, augustus_masked-scaffold1418-abinit-gene-1.3, maker-scaffold5494-augustus-gene-0.29, maker-scaffold1080-snap-gene-0.35, maker-scaffold4165-snap-gene-0.35, maker-scaffold4500-augustus-gene-0.31, maker-scaffold2476-augustus-gene-1.30, maker-scaffold7922-snap-gene-0.48, maker-scaffold2371-augustus-gene-0.33, maker-scaffold8269-snap-gene-0.65, augustus_masked-scaffold4255-abinit-gene-0.0, maker-scaffold554-augustus-gene-1.27, maker-scaffold1152-snap-gene-0.35, maker-scaffold7492-augustus-gene-0.34, snap_masked-scaffold2360-abinit-gene-3.4, snap_masked-scaffold7272-abinit-gene-0.7, snap_masked-scaffold6441-abinit-gene-0.15, snap_masked-C8506019-abinit-gene-0.1, maker-scaffold1949-augustus-gene-0.21, maker-scaffold1454-augustus-gene-0.14, maker-scaffold1386-snap-gene-0.21, maker-scaffold8224-augustus-gene-0.16, augustus_masked-scaffold354-abinit-gene-0.2,
snap_masked-scaffold304-abinit-gene-3.21, maker-scaffold643-snap-gene-1.54, maker-scaffold1519-snap-gene-0.19, maker-scaffold847-snap-gene-0.32, snap_masked-scaffold1305-abinit-gene-0.29, maker-scaffold3665-snap-gene-0.31, snap_masked-scaffold3435-abinit-gene-0.29, snap_masked-scaffold2780-abinit-gene-0.28, maker-scaffold6398-augustus-gene-0.31, maker-scaffold16809-snap-gene-0.22, maker-scaffold2097-augustus-gene-0.20, maker-scaffold2687-snap-gene-0.5, maker-scaffold11836-augustus-gene-0.39, maker-scaffold1515-snap-gene-1.27, maker-scaffold4151-augustus-gene-0.29, maker-scaffold1402-augustus-gene-0.41, maker-scaffold904-augustus-gene-0.33, maker-scaffold7205-augustus-gene-0.30, maker-scaffold1497-augustus-gene-0.30, maker-scaffold8020-snap-gene-0.30, augustus_masked-scaffold10362-abinit-gene-0.0, maker-scaffold3275-augustus-gene-0.34, snap_masked-scaffold572-abinit-gene-2.25, maker-scaffold3688-snap-gene-1.34, maker-scaffold2197-snap-gene-1.45,
maker-scaffold2099-augustus-gene-0.23, snap_masked-scaffold6518-abinit-gene-0.20, maker-scaffold8624-snap-gene-0.19, maker-scaffold17777-augustus-gene-0.3, maker-scaffold5866-snap-gene-1.39, maker-scaffold9457-snap-gene-0.7, snap_masked-scaffold1948-abinit-gene-0.31, maker-scaffold1314-augustus-gene-4.46, maker-scaffold8295-snap-gene-0.27, maker-scaffold10284-augustus-gene-0.46, maker-scaffold869-augustus-gene-0.29, augustus_masked-scaffold6039-abinit-gene-0.8, maker-scaffold2810-snap-gene-0.31, maker-scaffold957-augustus-gene-0.36, maker-scaffold14142-snap-gene-0.34, maker-scaffold11158-snap-gene-0.40, maker-scaffold3682-snap-gene-0.33, maker-scaffold3908-augustus-gene-2.24, maker-scaffold10133-snap-gene-0.48, augustus_masked-scaffold3314-abinit-gene-0.1, maker-scaffold706-snap-gene-0.13, snap_masked-scaffold8798-abinit-gene-0.10, maker-scaffold2025-augustus-gene-1.37, maker-scaffold5861-augustus-gene-1.25, maker-scaffold6383-augustus-gene-2.47,
snap_masked-scaffold7631-abinit-gene-1.23, maker-scaffold3572-augustus-gene-0.37, maker-scaffold13964-snap-gene-0.19, maker-scaffold99-augustus-gene-2.34, maker-scaffold2714-snap-gene-0.44, maker-scaffold9926-augustus-gene-0.48, augustus_masked-scaffold1769-abinit-gene-0.4, maker-scaffold4318-snap-gene-1.38, augustus_masked-C8540799-abinit-gene-0.0, maker-scaffold7700-augustus-gene-0.30, maker-scaffold2025-snap-gene-2.46, maker-scaffold4552-augustus-gene-0.29, maker-scaffold1808-snap-gene-1.37, maker-scaffold4585-snap-gene-1.48, maker-scaffold3531-augustus-gene-0.26, maker-scaffold9129-augustus-gene-0.9, maker-scaffold582-augustus-gene-0.29, augustus_masked-scaffold458-abinit-gene-3.2, maker-scaffold3677-augustus-gene-0.30, snap_masked-scaffold10043-abinit-gene-0.4, maker-scaffold13043-augustus-gene-0.5, maker-scaffold8250-augustus-gene-0.17, maker-scaffold368-snap-gene-1.43, snap_masked-scaffold4103-abinit-gene-1.8, maker-scaffold1028-augustus-gene-2.29,
maker-scaffold4431-snap-gene-1.45, maker-scaffold9590-snap-gene-0.27, maker-scaffold11318-snap-gene-0.8, augustus_masked-scaffold804-abinit-gene-0.4, maker-scaffold8839-snap-gene-0.33, maker-scaffold8462-snap-gene-1.34, maker-scaffold18403-snap-gene-0.25, maker-scaffold13382-augustus-gene-0.9, maker-scaffold10560-augustus-gene-1.19, maker-scaffold326-augustus-gene-0.43, maker-scaffold4911-augustus-gene-0.30, maker-scaffold2270-snap-gene-0.29, maker-scaffold1894-snap-gene-0.49, maker-scaffold3695-augustus-gene-0.24, maker-scaffold3853-snap-gene-0.33, maker-scaffold11185-augustus-gene-0.22, maker-scaffold3560-augustus-gene-2.31, maker-scaffold5668-snap-gene-1.14, maker-scaffold1304-snap-gene-0.42, snap_masked-scaffold2688-abinit-gene-0.22, maker-scaffold5357-snap-gene-0.43, maker-scaffold2509-snap-gene-1.43, maker-scaffold5638-augustus-gene-0.33, maker-scaffold4349-augustus-gene-2.37, maker-scaffold1313-snap-gene-0.52,
maker-scaffold8204-snap-gene-0.26, snap_masked-scaffold1683-abinit-gene-0.23, maker-scaffold1898-snap-gene-0.51, maker-scaffold10839-augustus-gene-0.21, maker-scaffold421-snap-gene-0.10, maker-scaffold1039-augustus-gene-3.43, maker-scaffold5751-augustus-gene-0.42, maker-scaffold1629-snap-gene-1.63, maker-scaffold219-augustus-gene-1.34, snap_masked-scaffold4011-abinit-gene-0.11, snap_masked-scaffold2443-abinit-gene-3.26, maker-scaffold9829-snap-gene-0.10, maker-scaffold6369-augustus-gene-1.27, maker-scaffold128-snap-gene-0.43, maker-scaffold7545-augustus-gene-0.40, maker-scaffold1951-augustus-gene-1.27, maker-scaffold2628-augustus-gene-1.46, maker-scaffold3569-snap-gene-1.30, maker-scaffold5856-snap-gene-0.51, maker-scaffold1701-augustus-gene-2.32, maker-C8516495-snap-gene-0.1, maker-scaffold9629-snap-gene-0.23, augustus_masked-scaffold380-abinit-gene-2.15, maker-scaffold1389-snap-gene-0.42, augustus_masked-scaffold8380-abinit-gene-0.0,
maker-scaffold7352-snap-gene-0.38, maker-scaffold6508-augustus-gene-0.11, maker-scaffold750-snap-gene-1.46, maker-scaffold9608-snap-gene-0.32, maker-scaffold1327-augustus-gene-5.39, maker-scaffold5456-snap-gene-1.7, maker-scaffold787-augustus-gene-0.30, maker-scaffold3990-augustus-gene-0.25, maker-scaffold2903-snap-gene-0.32, maker-scaffold16196-snap-gene-0.5, maker-scaffold6342-augustus-gene-0.33, maker-scaffold5438-snap-gene-0.18, maker-scaffold10663-augustus-gene-0.26, augustus_masked-scaffold7924-abinit-gene-0.7, maker-scaffold5290-snap-gene-0.33, snap_masked-scaffold9689-abinit-gene-0.10, maker-scaffold7167-augustus-gene-0.42, augustus_masked-scaffold115-abinit-gene-2.9, maker-scaffold3061-snap-gene-0.38, maker-scaffold4585-augustus-gene-2.18, maker-scaffold1596-augustus-gene-2.32, maker-scaffold6260-snap-gene-0.11, augustus_masked-scaffold324-abinit-gene-2.1, maker-scaffold818-snap-gene-1.15, maker-scaffold4945-snap-gene-0.58,
snap_masked-scaffold3706-abinit-gene-0.25, snap_masked-scaffold6916-abinit-gene-0.10, augustus_masked-scaffold386-abinit-gene-0.2, maker-scaffold3858-snap-gene-0.45, maker-scaffold1980-snap-gene-1.38, snap_masked-scaffold536-abinit-gene-0.7, snap_masked-scaffold7242-abinit-gene-0.9, maker-scaffold1319-snap-gene-1.21, snap_masked-scaffold5411-abinit-gene-0.13, augustus_masked-scaffold1433-abinit-gene-0.1, maker-scaffold11190-snap-gene-0.43, snap_masked-scaffold2791-abinit-gene-0.22, maker-scaffold1325-augustus-gene-0.28, maker-scaffold3522-snap-gene-0.26, snap_masked-scaffold3591-abinit-gene-0.29, maker-scaffold105-augustus-gene-5.60, maker-scaffold1490-augustus-gene-0.30, maker-scaffold3019-snap-gene-0.13, maker-scaffold5041-snap-gene-1.50, augustus_masked-scaffold917-abinit-gene-0.8, maker-scaffold6740-snap-gene-0.35, snap_masked-scaffold5426-abinit-gene-0.20, maker-scaffold6533-snap-gene-0.50, augustus_masked-scaffold6562-abinit-gene-0.0, snap_masked-scaffold13916-abinit-gene-0.6,
maker-scaffold5502-augustus-gene-0.17, maker-scaffold8934-snap-gene-1.40, maker-scaffold7048-augustus-gene-0.36, augustus_masked-scaffold3851-abinit-gene-1.7, maker-scaffold3480-augustus-gene-0.28, maker-scaffold4452-augustus-gene-1.41, augustus_masked-scaffold5060-abinit-gene-1.2, maker-scaffold2914-snap-gene-0.29, maker-scaffold3550-augustus-gene-1.36, maker-scaffold3183-augustus-gene-0.39, maker-scaffold6638-snap-gene-0.38, maker-scaffold346-augustus-gene-1.38, maker-scaffold5079-augustus-gene-0.26, maker-scaffold3641-augustus-gene-0.22, maker-scaffold1402-snap-gene-1.37, maker-scaffold9504-augustus-gene-0.36, maker-scaffold7301-snap-gene-0.22, snap_masked-scaffold7651-abinit-gene-0.1, maker-scaffold5185-augustus-gene-0.8, snap_masked-scaffold6624-abinit-gene-0.9, augustus_masked-scaffold5376-abinit-gene-1.5, maker-scaffold664-augustus-gene-1.34, maker-scaffold867-augustus-gene-0.35, maker-scaffold4986-snap-gene-0.25, snap_masked-scaffold1211-abinit-gene-0.27,
maker-scaffold3105-augustus-gene-0.10, snap_masked-scaffold2104-abinit-gene-0.14, snap_masked-scaffold6512-abinit-gene-1.11, maker-scaffold19-snap-gene-1.19, maker-scaffold711-augustus-gene-0.31, maker-scaffold1341-snap-gene-1.44, maker-scaffold5876-augustus-gene-0.27, maker-scaffold6823-snap-gene-1.31, maker-scaffold7159-snap-gene-0.24, maker-scaffold3067-snap-gene-0.33, maker-scaffold2903-augustus-gene-1.21, maker-scaffold526-snap-gene-2.30, maker-scaffold4647-augustus-gene-0.24, maker-scaffold6761-snap-gene-0.33, maker-scaffold4198-snap-gene-0.10, maker-scaffold4924-snap-gene-0.38, maker-scaffold10508-augustus-gene-0.19, maker-scaffold1370-snap-gene-0.21, maker-scaffold11387-snap-gene-0.24, maker-scaffold365-snap-gene-0.34, maker-scaffold7192-augustus-gene-0.40, maker-scaffold2116-augustus-gene-1.23, maker-scaffold233-snap-gene-1.31, maker-scaffold8970-augustus-gene-0.14, maker-scaffold3102-augustus-gene-2.11,
maker-scaffold4637-augustus-gene-0.30, maker-C8338775-augustus-gene-0.1, maker-scaffold6363-snap-gene-1.33, snap_masked-scaffold3771-abinit-gene-0.29, snap_masked-scaffold983-abinit-gene-0.17, maker-scaffold1181-snap-gene-0.23, maker-scaffold3402-snap-gene-0.30, maker-scaffold2169-augustus-gene-2.30, snap_masked-scaffold4168-abinit-gene-1.14, snap_masked-scaffold11367-abinit-gene-0.26, maker-scaffold3979-augustus-gene-1.14, maker-scaffold3453-snap-gene-0.43, maker-scaffold8810-snap-gene-0.52, maker-scaffold1069-snap-gene-1.37, maker-scaffold217-augustus-gene-1.38, augustus_masked-scaffold6774-abinit-gene-1.0, snap_masked-scaffold1298-abinit-gene-0.18, maker-scaffold2428-augustus-gene-1.28, maker-scaffold362-snap-gene-0.35, maker-scaffold10638-augustus-gene-0.46, maker-scaffold4658-snap-gene-0.18, snap_masked-scaffold594-abinit-gene-1.9, maker-scaffold1960-snap-gene-1.31, augustus_masked-scaffold444-abinit-gene-2.10, snap_masked-scaffold2721-abinit-gene-0.8,
maker-scaffold1433-augustus-gene-3.28, maker-scaffold3323-snap-gene-1.59, maker-scaffold5661-augustus-gene-0.6, maker-scaffold7513-snap-gene-0.5, maker-scaffold4157-snap-gene-0.28, maker-scaffold1994-snap-gene-0.37, maker-scaffold4687-snap-gene-2.49, augustus_masked-scaffold6345-abinit-gene-1.7, maker-scaffold927-snap-gene-0.23, maker-scaffold4296-augustus-gene-0.25, maker-scaffold4482-snap-gene-0.25, maker-scaffold15847-snap-gene-0.31, maker-scaffold879-snap-gene-1.48, maker-scaffold2229-augustus-gene-0.30, maker-scaffold4591-augustus-gene-0.41, snap_masked-scaffold3701-abinit-gene-0.16, maker-scaffold10977-augustus-gene-0.28, maker-scaffold2717-augustus-gene-0.38, maker-scaffold575-augustus-gene-0.20, augustus_masked-scaffold4314-abinit-gene-1.1, maker-scaffold346-snap-gene-0.30, snap_masked-scaffold6383-abinit-gene-0.13, maker-scaffold1118-snap-gene-0.48, maker-scaffold10879-snap-gene-0.37, augustus_masked-scaffold8800-abinit-gene-0.13,
maker-scaffold10380-snap-gene-0.42, maker-scaffold1130-snap-gene-1.28, maker-scaffold4293-augustus-gene-0.27, maker-scaffold11043-augustus-gene-0.13, maker-scaffold3442-snap-gene-0.32, maker-scaffold6542-snap-gene-0.33, maker-scaffold821-snap-gene-0.37, maker-scaffold4139-snap-gene-0.34, maker-scaffold12901-snap-gene-0.7, augustus_masked-scaffold8749-abinit-gene-0.4, maker-scaffold1568-augustus-gene-1.22, augustus_masked-scaffold3035-abinit-gene-0.1, maker-scaffold4730-augustus-gene-0.28, maker-scaffold1673-snap-gene-0.66, maker-scaffold396-snap-gene-0.39, maker-scaffold743-snap-gene-0.44, maker-scaffold1316-snap-gene-2.5, maker-scaffold15174-snap-gene-0.21, maker-scaffold7069-augustus-gene-1.40, maker-scaffold5042-augustus-gene-0.44, snap_masked-scaffold203-abinit-gene-1.18, maker-scaffold2042-augustus-gene-0.36, maker-scaffold4605-augustus-gene-0.30, augustus_masked-scaffold5492-abinit-gene-0.0, maker-scaffold1052-augustus-gene-1.50,
snap_masked-scaffold3971-abinit-gene-0.41, maker-scaffold3462-snap-gene-0.27, snap_masked-scaffold3798-abinit-gene-0.21, maker-scaffold2640-augustus-gene-0.37, snap_masked-scaffold118-abinit-gene-1.41, maker-scaffold1770-snap-gene-2.28, augustus_masked-C8523991-abinit-gene-0.0, maker-scaffold3255-augustus-gene-0.35, maker-scaffold3011-snap-gene-0.14, augustus_masked-scaffold4628-abinit-gene-0.16, augustus_masked-scaffold2680-abinit-gene-0.8, snap_masked-scaffold9480-abinit-gene-0.11, maker-scaffold7503-snap-gene-0.21, maker-scaffold2782-augustus-gene-0.45, maker-scaffold700-snap-gene-1.19, augustus_masked-scaffold156-abinit-gene-0.4, maker-scaffold2487-augustus-gene-0.7, augustus_masked-scaffold12-abinit-gene-0.7, snap_masked-scaffold4288-abinit-gene-0.34, maker-scaffold7388-snap-gene-2.22, maker-scaffold1429-augustus-gene-2.40, maker-scaffold4955-augustus-gene-0.14, maker-scaffold9234-snap-gene-0.30, maker-scaffold6459-augustus-gene-0.26, maker-scaffold3250-augustus-gene-1.23,
maker-scaffold3813-augustus-gene-0.31, maker-scaffold1170-augustus-gene-1.34, maker-scaffold10392-augustus-gene-0.19, maker-scaffold4414-augustus-gene-0.35, augustus_masked-scaffold2636-abinit-gene-0.0, maker-scaffold4056-snap-gene-1.42, maker-scaffold7202-snap-gene-0.40, snap_masked-scaffold10508-abinit-gene-0.9, maker-scaffold12566-augustus-gene-0.19, maker-scaffold5041-snap-gene-1.46, maker-scaffold8798-snap-gene-0.21, snap_masked-scaffold5434-abinit-gene-0.13, maker-scaffold1910-augustus-gene-0.25, maker-scaffold2550-augustus-gene-0.41, maker-scaffold369-snap-gene-0.12, maker-scaffold1272-augustus-gene-1.37, maker-scaffold740-snap-gene-1.32, maker-scaffold8934-snap-gene-1.38, maker-scaffold2905-snap-gene-1.54, maker-scaffold1026-snap-gene-0.25, maker-scaffold4392-snap-gene-1.20, maker-scaffold1197-snap-gene-1.49, snap_masked-scaffold8814-abinit-gene-0.10, maker-scaffold2602-snap-gene-0.42, maker-scaffold126-snap-gene-1.29,
maker-scaffold3419-snap-gene-0.45, maker-scaffold4151-augustus-gene-1.20, augustus_masked-scaffold779-abinit-gene-0.9, maker-scaffold3195-snap-gene-0.9, maker-scaffold14766-augustus-gene-0.2, maker-scaffold19144-augustus-gene-0.6, maker-scaffold3209-snap-gene-0.33, maker-scaffold1743-augustus-gene-1.29, augustus_masked-scaffold5601-abinit-gene-2.11, maker-scaffold3682-augustus-gene-1.31, augustus_masked-scaffold51-abinit-gene-1.0, snap_masked-scaffold629-abinit-gene-1.18, maker-scaffold3420-augustus-gene-0.36, snap_masked-scaffold725-abinit-gene-0.24, maker-scaffold1979-augustus-gene-0.33, maker-scaffold7030-snap-gene-0.54, maker-scaffold3763-augustus-gene-0.21, maker-scaffold7128-snap-gene-1.27, maker-scaffold5028-augustus-gene-0.14, maker-scaffold2042-augustus-gene-0.38, maker-scaffold7686-snap-gene-0.39, snap_masked-scaffold768-abinit-gene-0.24, snap_masked-scaffold6059-abinit-gene-0.12, maker-scaffold1757-snap-gene-1.53, snap_masked-scaffold4305-abinit-gene-0.28,
maker-scaffold6459-augustus-gene-0.27, maker-scaffold4284-snap-gene-1.44, maker-scaffold7931-snap-gene-1.49, maker-scaffold8337-augustus-gene-0.16, maker-scaffold489-snap-gene-2.67, maker-scaffold1820-snap-gene-0.45, maker-scaffold4674-augustus-gene-0.39, maker-scaffold3436-snap-gene-0.35, snap_masked-scaffold3711-abinit-gene-0.17, maker-scaffold3794-augustus-gene-0.33, maker-scaffold528-snap-gene-1.27, maker-scaffold11926-augustus-gene-0.26, maker-scaffold9144-augustus-gene-0.17, snap_masked-scaffold972-abinit-gene-0.22, maker-scaffold5534-augustus-gene-1.34, maker-scaffold4391-snap-gene-0.22, maker-scaffold1420-augustus-gene-0.27, maker-scaffold879-snap-gene-0.25, maker-scaffold739-snap-gene-0.29, maker-scaffold2074-snap-gene-3.43, maker-scaffold876-augustus-gene-0.24, augustus_masked-scaffold4359-abinit-gene-2.1, maker-scaffold6117-snap-gene-0.23, maker-scaffold5681-augustus-gene-0.32, maker-scaffold126-augustus-gene-0.27,
maker-scaffold2066-augustus-gene-1.17, maker-scaffold3688-snap-gene-0.36, maker-scaffold8621-snap-gene-0.35, maker-scaffold977-snap-gene-0.36, snap_masked-scaffold466-abinit-gene-2.19, maker-scaffold2838-snap-gene-1.21, maker-scaffold1590-snap-gene-0.30, maker-scaffold9656-snap-gene-0.9, maker-scaffold6207-snap-gene-0.32, maker-scaffold5892-augustus-gene-0.19, maker-scaffold4546-snap-gene-0.43, augustus_masked-scaffold2699-abinit-gene-0.16, maker-scaffold1595-augustus-gene-1.19, maker-scaffold395-augustus-gene-1.22, maker-scaffold3646-augustus-gene-0.20, maker-scaffold2913-snap-gene-3.48, maker-scaffold5482-augustus-gene-0.35, maker-scaffold10347-snap-gene-1.25, snap_masked-scaffold5473-abinit-gene-1.3, augustus_masked-scaffold1219-abinit-gene-1.14, maker-scaffold3167-augustus-gene-0.36, snap_masked-scaffold636-abinit-gene-1.26, augustus_masked-C8428841-abinit-gene-0.0, maker-scaffold2914-snap-gene-1.65, maker-scaffold1336-augustus-gene-0.37
